UMP biosynthesis via salvage pathway in Mycoplasmopsis californica

Class: Pyrimidine metabolism. Proteins placed by automatic annotation (unreviewed entries).

Sub-pathway: UMP from uracil
Step 1 of 1: uracil phosphoribosyltransferase (EC 2.4.2.9). Genes: upp (MCFN_01515, A0A059XRM2)
  UMP + diphosphate = 5-phospho-alpha-D-ribose 1-diphosphate + uracil [RHEA:13017]
